Spermidine biosynthesis in Alcanivorax hongdengensis A-11-3

Class: Amine and polyamine biosynthesis. Proteins placed by automatic annotation (unreviewed entries).

Sub-pathway: spermidine from putrescine
Step 1 of 1: spermidine synthase (EC 2.5.1.16). Genes: speE (A11A3_04204, L0WET5)
  S-adenosyl 3-(methylsulfanyl)propylamine + putrescine = S-methyl-5'-thioadenosine + spermidine + H(+) [RHEA:12721]
